MapMan bin: Cell wall organisation > cell wall proteins > expansin activities > beta-like-class expansin
Species: Oryza sativa Kitaake
Database: MapMan bin assignment (PLAZA 5.0)
Identifier: 21.4.2.4
Parent bin: Cell wall organisation > cell wall proteins > expansin activities

Genes assigned to this bin (1):
- OsKitaake07g149900
